Organism: Vagococcus elongatus. Proteins placed by automatic annotation (unreviewed entries).

Member: glucose-1-phosphate adenylyltransferase (EC 2.7.7.27). Genes: glgC (CBF29_00700, A0A430B5P7)
  alpha-D-glucose 1-phosphate + ATP + H(+) = ADP-alpha-D-glucose + diphosphate [RHEA:12120]
Member: starch synthase (EC 2.4.1.21). Genes: glgA (CBF29_00710, A0A430B5Q0)
  [(1->4)-alpha-D-glucosyl](n) + ADP-alpha-D-glucose = [(1->4)-alpha-D-glucosyl](n+1) + ADP + H(+) [RHEA:18189]
Other members. Genes: glgB (CBF29_00695, A0A430B5P5)

Pathway: glycogen biosynthesis (glycan biosynthesis) in Vagococcus elongatus.
